Organism: Oropetium thomaeum
Source: MapMan bin assignment (PLAZA 5.0)

Genes assigned to this bin (2):
- Ot_Chr1_gn30705
- Ot_Chr2_g17399

MapMan bin: Nucleotide metabolism > deoxynucleotides > biosynthesis > ribonucleoside-diphosphate reductase heterodimer > large subunit
Identifier: 6.3.1.1.1
Parent bin: Nucleotide metabolism > deoxynucleotides > biosynthesis > ribonucleoside-diphosphate reductase heterodimer
